Pathway: Teichoic acid biosynthesis - Denitrobacterium detoxificans
KEGG pathway ddt00552
Organism: Denitrobacterium detoxificans (Prokaryotes > Bacteria > Actinomycetota > Denitrobacterium)
Projected from a reference pathway through KEGG orthologs, so not all of it need apply to this organism.
Class: Metabolism > Glycan biosynthesis and metabolism

[Reactions]
  UDP-N-acetyl-D-glucosamine + di-trans,poly-cis-Undecaprenyl phosphate => N-Acetyl-alpha-D-glucosaminyl-diphospho-ditrans,octacis-undecaprenol. UDP-N-acetyl-D-glucosamine + di-trans,poly-cis-Undecaprenyl phosphate <=> N-Acetyl-alpha-D-glucosaminyl-diphospho-ditrans,octacis-undecaprenol + UMP (R12859, EC 2.7.8.33). Catalysed by UDP-GlcNAc:undecaprenyl-phosphate/decaprenyl-phosphate GlcNAc-1-phosphate transferase: AAY81_04420.
  CDP-ribitol + Und-PP-GlcNAc-ManNAc-GroP-RboP => PolyRboP-WTA. n CDP-ribitol + Und-PP-GlcNAc-ManNAc-GroP-RboP <=> n CMP + PolyRboP-WTA (R12865, EC 2.7.8.47). Catalysed by CDP-ribitol ribitolphosphotransferase / teichoic acid ribitol-phosphate polymerase: AAY81_07475.
  (GlcNAc)1 (Gro)2 (ManNAc)1 (P)2 (PP-Und)1 + CDP-ribitol => (GlcNAc)1 (Gro)2 (ManNAc)1 (Rib-ol)1 (*)1 (P)3 (PP-Und)1. n CDP-ribitol + G13172 <=> n CMP + G13173 (R12869, EC 2.7.8.14). Catalysed by CDP-ribitol ribitolphosphotransferase / teichoic acid ribitol-phosphate polymerase: AAY81_07475.

[Other genes on the map]
  AAY81_02945: hypothetical protein [K01005; EC 2.7.8.-]
  AAY81_02950: hypothetical protein [K01005; EC 2.7.8.-]
  AAY81_08260: hypothetical protein [K01005; EC 2.7.8.-]
  AAY81_08770: transcriptional regulator [K01005; EC 2.7.8.-]
  AAY81_04520: hypothetical protein [K01005; EC 2.7.8.-]
